Lipid IV(A) biosynthesis in Pseudomyxococcus hansupus

Class: Glycolipid biosynthesis. Proteins placed by automatic annotation (unreviewed entries).

Sub-pathway: lipid IV(A) from (3R)-3-hydroxytetradecanoyl-[acyl-carrier-protein] and UDP-N-acetyl-alpha-D-glucosamine
Step 1 of 6: acyl-[acyl-carrier-protein]--UDP-N-acetylglucosamine O-acyltransferase (EC 2.3.1.129). Genes: lpxA (A176_002168, A0A0H4WP39)
  a (3R)-hydroxyacyl-[ACP] + UDP-N-acetyl-alpha-D-glucosamine = a UDP-3-O-[(3R)-3-hydroxyacyl]-N-acetyl-alpha-D-glucosamine + holo-[ACP] [RHEA:67812]
Step 2 of 6: UDP-3-O-acyl-N-acetylglucosamine deacetylase (EC 3.5.1.108). Genes: lpxC (A176_001921, A0A0H4WQH1)
  a UDP-3-O-[(3R)-3-hydroxyacyl]-N-acetyl-alpha-D-glucosamine + H2O = a UDP-3-O-[(3R)-3-hydroxyacyl]-alpha-D-glucosamine + acetate [RHEA:67816]
Step 6 of 6: tetraacyldisaccharide 4'-kinase (EC 2.7.1.130). Genes: lpxK (A176_002183, A0A0H4WP53)
  a lipid A disaccharide + ATP = a lipid IVA + ADP + H(+) [RHEA:67840]
